# APC2
Organism: Homo sapiens
Evidence: text mining, prediction, high-throughput screens or automatic expansion of pathway diagrams; not curated as such by hand
Identifier: O95996
Protein name: Adenomatous polyposis coli protein 2

Text-mined or predicted regulation:
Transcription factors without a cited paper, each regulates transcription of APC2: BHLHE40, CEBPB, EP300, FOSL2, HDAC2, HNF4G, MYC, SP1 [ENCODE-distal]; CTCF, E2F4, ETS1, FOS, MITF, STAT1, TFAP2C [PAZAR, DoRothEA confidence D]; CTCFL, E2F6, KLF13, KLF9, MBD2, MYCN, REST, THAP1, ZBTB7A, ZHX1 [ReMap, DoRothEA confidence D]; EGR1 [PAZAR, ReMap, DoRothEA confidence B]; HNF4A [ENCODE-distal, PAZAR, DoRothEA confidence D]; ZNF263 [ENCODE-proximal]